Dimethylallyl diphosphate biosynthesis in Paludisphaera borealis

Class: Isoprenoid biosynthesis. Proteins placed by automatic annotation (unreviewed entries).

Sub-pathway: dimethylallyl diphosphate from (2E)-4-hydroxy-3-methylbutenyl diphosphate
Step 1 of 1: 4-hydroxy-3-methylbut-2-enyl diphosphate reductase (EC 1.17.7.4). Genes: ispH (BSF38_04568, A0A1U7CVN5)
  isopentenyl diphosphate + 2 oxidized [2Fe-2S]-[ferredoxin] + H2O = (2E)-4-hydroxy-3-methylbut-2-enyl diphosphate + 2 reduced [2Fe-2S]-[ferredoxin] + 2 H(+) [RHEA:24488]
  dimethylallyl diphosphate + 2 oxidized [2Fe-2S]-[ferredoxin] + H2O = (2E)-4-hydroxy-3-methylbut-2-enyl diphosphate + 2 reduced [2Fe-2S]-[ferredoxin] + 2 H(+) [RHEA:24825]
